KBase model GCF_000179575.2: Transport
Organism: Methanothermococcus okinawensis IH1
18 reactions and 13 genes.
The model file names no subsystems; reactions are grouped by the subsystem or pathway that their identifiers have in BiGG, VMH, KEGG or MetaCyc, so a group may be only a fragment of its pathway.

reaction | equation | compartment | EC | gene rule | PMID
rxn10344_c0: Lead (Pb+2) ABC transporter | H2O [cytosol] + ATP [cytosol] + Pb [cytosol] -> ADP [cytosol] + Phosphate [cytosol] + H+ [cytosol] + Pb [extracellular space] | several | - | METOK_RS00140 | -
rxn11268_c0: phosphate ABC transporter permease protein | PPi [cytosol] + H+ [cytosol] -> PPi [extracellular space] + H+ [extracellular space] | several | - | METOK_RS05765 | -
rxn05466_c0: Ammonia transport via diffusion | NH3 [extracellular space] <-> NH3 [cytosol] | several | - | METOK_RS00385 | -
rxn05515_c0: ATP phosphohydrolase (vitamin B12-importing) | H2O [cytosol] + ATP [cytosol] + Vitamin B12r [extracellular space] -> ADP [cytosol] + Phosphate [cytosol] + H+ [cytosol] + Vitamin B12r [cytosol] | several | 3.6.3.33 | METOK_RS06315 and METOK_RS04155 and METOK_RS06335 and METOK_RS04160 and METOK_RS04765 and METOK_RS04150 | -
rxn05312_c0: Inorganic phosphate transporter | Phosphate [cytosol] + H+ [cytosol] -> Phosphate [extracellular space] + H+ [extracellular space] | several | 2.A.20.-.- | METOK_RS05765 | -
rxn05209_c0: Proton sodium antiport | H+ [cytosol] + Na+ [extracellular space] <-> H+ [extracellular space] + Na+ [cytosol] | several | - | (METOK_RS07000 and METOK_RS00970 and METOK_RS05200) or (METOK_RS07000 and METOK_RS00970 and METOK_RS05200) | -
rxn10474_c0: cobalt transport in/out via permease (no H+) | Co2+ [cytosol] <-> Co2+ [extracellular space] | several | - | corA [METOK_RS06085] | -
rxn05468_c0: O2 transport via diffusion | O2 [extracellular space] <-> O2 [cytosol] | several | - | - | -
rxn05187_c0: Vitamin ABC transport | H2O [cytosol] + ATP [cytosol] + Vitamin B12 [extracellular space] -> ADP [cytosol] + Phosphate [cytosol] + H+ [cytosol] + Vitamin B12 [cytosol] | several | - | METOK_RS04155 and METOK_RS06315 and METOK_RS06335 and METOK_RS04160 and METOK_RS04765 and METOK_RS04150 | -
rxn05467_c0: CO2 transporter via diffusion | CO2 [extracellular space] <-> CO2 [cytosol] | several | - | - | -
rxn05513_c0: calcium efflux  via ABC system | ADP [cytosol] + Phosphate [cytosol] + Ca2+ [extracellular space] + H+ [cytosol] -> H2O [cytosol] + ATP [cytosol] + Ca2+ [cytosol] | several | 3.6.3.-, 3.6.3.8, 7.2.2.h | - | -
rxn10473_c0: chlorideion transport out via diffusion | Cl- [extracellular space] -> Cl- [cytosol] | several | - | - | -
rxn05651_c0: sulfate transport in via proton symport | Sulfate [extracellular space] + H+ [extracellular space] -> Sulfate [cytosol] + H+ [cytosol] | several | 2.A.53.-.- | - | -
rxn10577_c0: Nitrogen exchange, diffusion | N2 [cytosol] -> N2 [extracellular space] | several | - | - | -
rxn10481_c0: Copper transport via ABC system | H2O [cytosol] + ATP [cytosol] + Cu2+ [extracellular space] -> ADP [cytosol] + Phosphate [cytosol] + Cu2+ [cytosol] + H+ [cytosol] | several | - | METOK_RS00140 | -
rxn05528_c0: Copper-transporting ATPase | H2O [cytosol] + ATP [cytosol] + Cu2+ [cytosol] -> ADP [cytosol] + Phosphate [cytosol] + Cu2+ [extracellular space] + H+ [cytosol] | several | 3.6.3.-, 3.6.3.4, 3.A.3.-.- | METOK_RS00140 | -
rxn10571_c0: Mg2+-importing ATPase | H2O [cytosol] + ATP [cytosol] + Mg [extracellular space] -> ADP [cytosol] + Phosphate [cytosol] + H+ [cytosol] + Mg [cytosol] | several | 3.6.3.2, 7.2.2.m | - | -
rxn05616_c0: magnesium transport in/out via permease (no H+) | Mg [cytosol] <-> Mg [extracellular space] | several | 1.A.35.-.- | corA [METOK_RS06085] | -